# A6IXR1
Organism: Rattus norvegicus (translated from human by orthology)
Evidence: text mining, prediction, high-throughput screens or automatic expansion of pathway diagrams; not curated as such by hand
Identifier: A6IXR1

Text-mined or predicted regulation:
Transcription factors without a cited paper, each regulates transcription of A6IXR1: A0A0G2JSI8, A0A8I5ZMQ8, E2f4, Ets1, Gata2, Hnf4a, Prdm14, Tfap2c [PAZAR, DoRothEA confidence D]; A6IYS9 [ReMap, DoRothEA confidence D]; Six5 [ENCODE-proximal]; Tp53 [ARACNe-GTEx, PAZAR, DoRothEA confidence D]